Organism: Anthoceros agrestis
Source: MapMan bin assignment (PLAZA 5.0)

Genes assigned to this bin (1):
- AagrBONN_evm.TU.Sc2ySwM_368.1781

MapMan bin: Lipid metabolism > lipid degradation > phospholipase activities > phospholipase A2 activities > phospholipase A2 (pPLA2-III)
Identifier: 5.7.2.2.4
Parent bin: Lipid metabolism > lipid degradation > phospholipase activities > phospholipase A2 activities
